Pathway: Pinene, camphor and geraniol degradation - Halorarum salinum
KEGG pathway halu00907
Organism: Halorarum salinum (Prokaryotes > Archaea > Methanobacteriota > Halorarum)
Projected from a reference pathway through KEGG orthologs, so not all of it need apply to this organism.
Only part of this genome's gene assignments is listed here.
Class: Metabolism > Metabolism of terpenoids and polyketides

Reactions
7-Methyl-3-oxo-6-octenoyl-CoA => 5-Methylhex-4-enoyl-CoA. 7-Methyl-3-oxo-6-octenoyl-CoA + CoA <=> 5-Methylhex-4-enoyl-CoA + Acetyl-CoA (R08091, EC 2.3.1.16). Catalysed by acetyl-CoA acyltransferase: HUG12_05785.
5-Methyl-3-oxo-4-hexenoyl-CoA => 3-Methylcrotonyl-CoA. 5-Methyl-3-oxo-4-hexenoyl-CoA + CoA <=> 3-Methylcrotonyl-CoA + Acetyl-CoA (R08095, EC 2.3.1.16). Catalysed by acetyl-CoA acyltransferase: HUG12_05785.
